Propanoate metabolism in Nocardia pseudobrasiliensis NBRC 108224
Subsystem of EMBL GEMs Nocardia pseudobrasiliensis NBRC 108224, a genome-scale metabolic model of Nocardia pseudobrasiliensis NBRC 108224. It holds 3 reactions and 15 genes.
The model file names no subsystems; reactions are grouped by the subsystem or pathway that their identifiers have in BiGG, VMH, KEGG or MetaCyc, so a group may be only a fragment of its pathway.

1. Acetyl-CoA synthase (propionate), EC 6.2.1.17
   ATP + CoA + Propionate (n-C3:0) => AMP + Propanoyl-CoA + Diphosphate  (cytosol)
   Genes: WP_067990828.1 or WP_067991118.1 or WP_067993200.1 or WP_067997858.1 or WP_068009825.1

2. Propionyl-CoA carboxylase, EC 6.4.1.3
   ATP + Bicarbonate + Propanoyl-CoA => ADP + H+ + (S)-Methylmalonyl-CoA + Phosphate  (cytosol)
   Genes: WP_082876236.1 or (WP_067990223.1 and WP_068008143.1) or (WP_067993994.1 and WP_068006170.1) or (WP_067994793.1 and WP_067998681.1) or (WP_067997135.1 and WP_068006168.1) or (WP_068006168.1 and WP_068006170.1)

3. (S)-Methylmalonate semialdehyde:NAD+ oxidoreductase (CoA-propanoylating), EC 1.2.1.27
   CoA + NAD+ + (S)-Methylmalonate semialdehyde => CO2 + NADH + Propanoyl-CoA  (cytosol)
   Genes: WP_067998528.1